Organism: Oryza brachyantha
Source: MapMan bin assignment (PLAZA 5.0)

Subgroup 1 (62):
- LOC102700351
- LOC102700550 (protein ABSCISIC ACID-INSENSITIVE 5-like)
- LOC102700812
- LOC102700838 (uncharacterized protein At4g06598-like)
- LOC102701103 (basic leucine zipper 43-like)
- LOC102701244
- LOC102703493 (common plant regulatory factor 1-like)
- LOC102704800 (ocs element-binding factor 1-like)
- LOC102705558 (protein FD-like)
- LOC102706317
- LOC102707086 (light-inducible protein CPRF2-like)
- LOC102707873 (ABSCISIC ACID-INSENSITIVE 5-like protein 2)
- LOC102707925 (common plant regulatory factor 1-like)
- LOC102708389 (G-box-binding factor 1-like)
- LOC102709015 (transcription factor RF2b-like)
- LOC102711111
- LOC102711830
- LOC102711993
- LOC102712067
- LOC102712588 (basic leucine zipper 23-like)
- LOC102713023
- LOC102713546 (basic leucine zipper 23-like)
- LOC102713603
- LOC102715064 (transcription factor VIP1-like)
- LOC102715379 (transcription factor RF2b)
- LOC102715456 (protein FD-like)
- LOC102720962
- LOC102722378 (ocs element-binding factor 1-like)
- LOC102723076
- LOC121053619 (basic leucine zipper 43-like)
- OB0044G10110
- OB01G17130
- OB01G40300
- OB01G43630
- OB01G46760
- OB02G12150
- OB02G14920
- OB02G17160
- OB02G19350
- OB02G19520
- OB02G27260
- OB02G40680
- OB03G42590
- OB04G24520
- OB05G24300
- OB05G25740
- OB06G16510
- OB06G35370
- OB07G11370
- OB07G13970
- OB07G15280
- OB07G32300
- OB08G24950
- OB08G25840
- OB08G28950
- OB08G29120
- OB09G23080
- OB09G23350
- OB11G12850
- OB12G12480
- OB12G13750
- OB12G15180

Subgroup 2 (1):
- LOC102722619 (protein DOG1-like 3)

Subgroup 3 (2):
OB02G17160, OB01G14600

TGA activity (16):
LOC102700424, LOC102705482, LOC102708443, LOC102708599, LOC102713217, LOC102720252, LOC102720556, LOC102721752, LOC102722519, LOC102723000, OB01G43330, OB01G52970, OB05G26080, OB06G19370, OB08G14710, OB09G21260

MapMan bin: RNA biosynthesis > transcriptional regulation > bZIP  transcription factor superfamily
Identifier: 15.5.4
Parent bin: RNA biosynthesis > transcriptional regulation
Child terms with annotated genes: RNA biosynthesis > transcriptional regulation > bZIP  transcription factor superfamily > transcription factor (bZIP) (62); RNA biosynthesis > transcriptional regulation > bZIP  transcription factor superfamily > transcription factor (DOG) (1); RNA biosynthesis > transcriptional regulation > bZIP  transcription factor superfamily > transcription factor (HY5) (2); RNA biosynthesis > transcriptional regulation > bZIP  transcription factor superfamily > TGA transcription factor activity (16)
